Protein translocation > nucleus > nucleocytoplasmic transport > cargo receptor activities > import karyopherin (IMB4)
Coffea canephora, MapMan bin assignment (PLAZA 5.0)

Identifier: 23.5.1.2.5
Parent bin: Protein translocation > nucleus > nucleocytoplasmic transport > cargo receptor activities

Genes assigned to this bin (1):
- Cc02_g22620
